MapMan bin: Carbohydrate metabolism > sucrose metabolism > biosynthesis > cytosolic fructose-bisphosphate aldolase
Species: Triticum dicoccoides
Database: MapMan bin assignment (PLAZA 5.0)
Identifier: 3.1.2.2
Parent bin: Carbohydrate metabolism > sucrose metabolism > biosynthesis

Genes assigned to this bin (6):
LOC119341931, LOC119277820, LOC119329083, LOC119269816, LOC119269814, LOC119277821
